(R)-pantothenate biosynthesis in Helicobacter equorum

Class: Cofactor biosynthesis. Proteins placed by automatic annotation (unreviewed entries).

Sub-pathway: (R)-pantoate from 3-methyl-2-oxobutanoate
Step 1 of 2: 3-methyl-2-oxobutanoate hydroxymethyltransferase (EC 2.1.2.11). Genes: panB (CQA54_03505, A0A3D8ISR6)
  (6R)-5,10-methylene-5,6,7,8-tetrahydrofolate + 3-methyl-2-oxobutanoate + H2O = 2-dehydropantoate + (6S)-5,6,7,8-tetrahydrofolate [RHEA:11824]

Sub-pathway: beta-alanine from L-aspartate
Step 1 of 1: aspartate 1-decarboxylase (EC 4.1.1.11). Genes: panD (CQA54_08300, A0A3D8IMU1)
  L-aspartate + H(+) = beta-alanine + CO2 [RHEA:19497]

Sub-pathway: (R)-pantothenate from (R)-pantoate and beta-alanine
Step 1 of 1: pantoate--beta-alanine ligase (AMP-forming) (EC 6.3.2.1). Genes: panC (CQA54_03650, A0A3D8IRX5)
  (R)-pantoate + beta-alanine + ATP = (R)-pantothenate + AMP + diphosphate + H(+) [RHEA:10912]
